Organism: Davidia involucrata
Source: MapMan bin assignment (PLAZA 5.0)

Genes assigned to this bin (10):
Dinv07209, Dinv17289, Dinv21150, Dinv24908, Dinv27302, Dinv30406, Dinv31116, Dinv31732, Dinv36726, Dinv42283

MapMan bin: Protein homeostasis > proteolysis > metallopeptidase activities > aminopeptidase activities > M20-class IAA-amino acid hydrolase
Identifier: 19.4.5.6.6
Parent bin: Protein homeostasis > proteolysis > metallopeptidase activities > aminopeptidase activities
